# development > unspecified;stress > abiotic

Organism: Chlamydomonas reinhardtii
Source: MapMan bin assignment (MapMan 3, JGI v5.5)

development > unspecified;stress > abiotic > drought/salt;Co-factor and vitamine metabolism (1):
CHLRE_13g590550v5

Parent bin: development > unspecified;stress
Child terms with annotated genes: development > unspecified;stress > abiotic > drought/salt;Co-factor and vitamine metabolism (1)
